Cofactor and Prosthetic Group Biosynthesis in Chloroherpeton thalassium ATCC 35110
Subsystem of EMBL GEMs Chloroherpeton thalassium ATCC 35110, a genome-scale metabolic model of Chloroherpeton thalassium ATCC 35110. It holds 121 reactions and 98 genes.
The model file names no subsystems; reactions are grouped by the subsystem or pathway that their identifiers have in BiGG, VMH, KEGG or MetaCyc, so a group may be only a fragment of its pathway.

1. 4-amino-4-deoxychorismate synthase, EC 2.6.1.85
   Chorismate + L-Glutamine → 4-amino-4-deoxychorismate + L-Glutamate  (cytosol)
   Genes: WP_012501080.1

2. 4-aminobenzoate synthase, EC 4.1.3.38
   4-amino-4-deoxychorismate → 4-Aminobenzoate + H+ + Pyruvate  (cytosol)
   Genes: WP_012499373.1 or WP_012501080.1

3. Dihydropteroate synthase, EC 2.5.1.15
   4-Aminobenzoate + 6-hydroxymethyl-dihydropterin pyrophosphate → Dihydropteroate + Diphosphate  (cytosol)
   Genes: WP_012499886.1

4. Dihydrofolate synthase, EC 6.3.2.17
   ATP + Dihydropteroate + L-Glutamate → ADP + 7,8-Dihydrofolate + H+ + Phosphate  (cytosol)
   Genes: WP_012499146.1 or WP_012499886.1

5. Dihydrofolate reductase, EC 1.5.1.3
   7,8-Dihydrofolate + H+ + NADPH ⇌ NADP+ + 5,6,7,8-Tetrahydrofolate  (cytosol)

6. 1-deoxy-D-xylulose 5-phosphate synthase, EC 2.2.1.7
   Glyceraldehyde 3-phosphate + H+ + Pyruvate → CO2 + 1-deoxy-D-xylulose 5-phosphate  (cytosol)
   Genes: WP_012498729.1

7. 1-deoxy-D-xylulose reductoisomerase, EC 1.1.1.267
   1-deoxy-D-xylulose 5-phosphate + H+ + NADPH → 2-C-methyl-D-erythritol 4-phosphate + NADP+  (cytosol)
   Genes: WP_012499592.1

8. 2-C-methyl-D-erythritol 4-phosphate cytidylyltransferase, EC 2.7.7.60
   2-C-methyl-D-erythritol 4-phosphate + CTP + H+ → 4-(cytidine 5'-diphospho)-2-C-methyl-D-erythritol + Diphosphate  (cytosol)
   Genes: WP_012501005.1

9. 4-(cytidine 5'-diphospho)-2-C-methyl-D-erythritol kinase, EC 2.7.1.148
   4-(cytidine 5'-diphospho)-2-C-methyl-D-erythritol + ATP → 2-phospho-4-(cytidine 5'-diphospho)-2-C-methyl-D-erythritol + ADP + H+  (cytosol)
   Genes: WP_012499274.1

10. 2-C-methyl-D-erythritol 2,4-cyclodiphosphate synthase, EC 4.6.1.12
   2-phospho-4-(cytidine 5'-diphospho)-2-C-methyl-D-erythritol → 2-C-methyl-D-erythritol 2,4-cyclodiphosphate + CMP  (cytosol)
   Genes: WP_012499120.1

11. Pyridoxine 5'-phosphate synthase
   1-deoxy-D-xylulose 5-phosphate + NAD+ + O-Phospho-4-hydroxy-L-threonine → CO2 + H+ + 2 H2O + NADH + Pyridoxine 5'-phosphate + Phosphate  (cytosol)
   Genes: WP_012499123.1 and WP_012500383.1

12. Pyridoxine 5'-phosphate oxidase, EC 1.4.3.5
   O2 + Pyridoxine 5'-phosphate → Hydrogen peroxide + Pyridoxal 5'-phosphate  (cytosol)
   Genes: WP_012499162.1

13. D-alanine transaminase
   D-Alanine + Pyridoxal 5'-phosphate → Pyridoxamine 5'-phosphate + Pyruvate  (cytosol)
   Genes: WP_012500494.1

14. Hypothetical enyme, EC 3.1.3.74
   H2O + Pyridoxamine 5'-phosphate → Phosphate + Pyridoxamine  (cytosol)

15. Pyridoxamine 5'-phosphate oxidase, EC 1.4.3.5
   H2O + O2 + Pyridoxamine 5'-phosphate → Hydrogen peroxide + Ammonium + Pyridoxal 5'-phosphate  (cytosol)
   Genes: WP_012499162.1

16. Alanine transaminase
   L-Alanine + Pyridoxal 5'-phosphate → Pyridoxamine 5'-phosphate + Pyruvate  (cytosol)
   Genes: WP_012500494.1

17. Thiazole phosphate synthesis
   ATP + L-Cysteine + 1-deoxy-D-xylulose 5-phosphate + L-Tyrosine → 4-Methyl-5-(2-phosphoethyl)-thiazole + L-Alanine + AMP + CO2 + H+ + H2O + Diphosphate + 4-Hydroxy-benzyl alcohol  (cytosol)
   Genes: WP_012500583.1

18. Thiamine-phosphate diphosphorylase, EC 2.5.1.3
   2-Methyl-4-amino-5-hydroxymethylpyrimidine diphosphate + 4-Methyl-5-(2-phosphoethyl)-thiazole + H+ → Diphosphate + Thiamin monophosphate  (cytosol)
   Genes: WP_012500576.1 or WP_012500577.1

19. Thiamine-phosphate kinase, EC 2.7.4.16
   ATP + Thiamin monophosphate → ADP + Thiamine diphosphate  (cytosol)
   Genes: WP_012499775.1

20. 2-oxoglutarate decarboxylase, EC 4.1.1.71
   2-Oxoglutarate + H+ + Thiamine diphosphate → CO2 + Succinate semialdehyde-thiamin diphosphate anion  (cytosol)
   Genes: WP_012500526.1

21. 2-succinyl-6-hydroxy-2,4-cyclohexadiene 1-carboxylate synthase
   Isochorismate + Succinate semialdehyde-thiamin diphosphate anion → 2-Succinyl-6-hydroxy-2,4-cyclohexadiene-1-carboxylate + Pyruvate + Thiamine diphosphate  (cytosol)
   Genes: WP_012500526.1

22. O-succinylbenzoate-CoA synthase, EC 4.2.1.113
   2-Succinyl-6-hydroxy-2,4-cyclohexadiene-1-carboxylate → H2O + O-Succinylbenzoate  (cytosol)
   Genes: WP_041468531.1

23. O-succinylbenzoate-CoA ligase, EC 6.2.1.26
   ATP + CoA + O-Succinylbenzoate → AMP + Diphosphate + O-Succinylbenzoyl-CoA  (cytosol)
   Genes: WP_012500522.1

24. 1,4-dihydroxy-2-napthoyl-CoA synthase
   H+ + O-Succinylbenzoyl-CoA → 1,4-dihydroxy-2-napthoyl-CoA + H2O  (cytosol)
   Genes: WP_012500524.1

25. 1,4-dihydroxy-2-napthoyl-CoA thioesterase
   1,4-dihydroxy-2-napthoyl-CoA + H2O → CoA + 1,4-Dihydroxy-2-naphthoate + H+  (cytosol)
   Genes: WP_012498740.1

26. 1,4-dihydroxy-2-naphthoate octaprenyltransferase
   1,4-Dihydroxy-2-naphthoate + All-trans-Octaprenyl diphosphate → 2-Demethylmenaquinone 8 + CO2 + H+ + Diphosphate  (cytosol)
   Genes: WP_012499498.1

27. 1,4-dihydroxy-2-naphthoate octaprenyltransferase, EC 2.5.1.74
   1,4-Dihydroxy-2-naphthoate + H+ + All-trans-Octaprenyl diphosphate → 2-Demethylmenaquinol 8 + CO2 + Diphosphate  (cytosol)
   Genes: WP_012499498.1

28. S-adenosylmethione:2-demthylmenaquinole methyltransferase (menaquinone 8), EC 2.1.1.163
   2-Demethylmenaquinol 8 + S-Adenosyl-L-methionine → S-Adenosyl-L-homocysteine + H+ + Menaquinol 8  (cytosol)
   Genes: WP_012499505.1 or WP_012500420.1

29. Naphthoate synthase, EC 4.1.3.36
   O-Succinylbenzoyl-CoA → CoA + 1,4-Dihydroxy-2-naphthoate  (cytosol)
   Genes: WP_012500524.1

30. Thiazole phosphate synthesis
   ATP + Dehydroglycine + 1-deoxy-D-xylulose 5-phosphate + H+ + IscS with bound sulfur + NADPH → 4-Methyl-5-(2-phosphoethyl)-thiazole + AMP + CO2 + 2 H2O + IscS sulfur acceptor protein + NADP+ + Diphosphate  (cytosol)

31. ISC Cysteine desulfuration
   L-Cysteine + IscS sulfur acceptor protein → L-Alanine + IscS with bound sulfur  (cytosol)
   Genes: WP_012501220.1

32. ISC [2Fe-2S] regeneration
   [2Fe-1S] desulfurated iron-sulfur cluster + IscS with bound sulfur + IscU scaffold protein → 4 H+ + IscS sulfur acceptor protein + IscU with bound [2Fe-2S] cluster  (cytosol)
   Genes: WP_012501219.1 and WP_012501220.1

33. ISC [2Fe-2S] Synthesis II
   FADH2 + 2 Fe2+ + 2 IscS with bound sulfur + IscU with bound [2Fe-2S] cluster → FAD + 6 H+ + 2 IscS sulfur acceptor protein + IscU with two bound [2Fe-2S] clusters  (cytosol)
   Genes: WP_012498660.1 and WP_012501219.1 and WP_012501220.1

34. ISC [4Fe-4S] Reduction
   FADH2 + 2 H+ + IscU with two bound [2Fe-2S] clusters → FAD + IscU with bound [4Fe-4S] cluster  (cytosol)
   Genes: WP_012501219.1

35. ISC [4Fe-4S] Transfer
   4 H+ + IscU with bound [4Fe-4S] cluster → [4Fe-4S] iron-sulfur cluster + IscU scaffold protein  (cytosol)
   Genes: WP_012501218.1 and WP_012501219.1

36. Lipoate synthase
   [4Fe-4S] iron-sulfur cluster + 2 S-Adenosyl-L-methionine + H+ + NAD+ + Octanoate (protein bound) → [2Fe-2S] iron-sulfur cluster + 2 5'-Deoxyadenosine + 2 Fe2+ + Lipoate (protein bound) + 2 L-Methionine + NADH  (cytosol)
   Genes: WP_012500735.1

37. Biotin synthase
   [2Fe-2S] iron-sulfur cluster + S-Adenosyl-L-methionine + Dethiobiotin → [2Fe-1S] desulfurated iron-sulfur cluster + Biotin + 5'-Deoxyadenosine + H+ + L-Methionine  (cytosol)

38. Biotin synthase, EC 2.8.1.6
   Dethiobiotin + 2 Sulfur ⇌ Biotin + Hydrogen sulfide  (cytosol)
   Genes: WP_012498682.1

39. 5'-deoxyadenosine nuclosidase
   5'-Deoxyadenosine + H2O → 5'-deoxyribose + Adenine  (cytosol)

40. Ferrochelatase, EC 4.99.1.1
   Fe2+ + Protoporphyrin → 2 H+ + Protoheme  (cytosol)

41. Sirohydrochlorin ferrochelatase, EC 4.99.1.4
   Fe2+ + Sirohydrochlorin → 3 H+ + Siroheme  (cytosol)
   Genes: WP_012499501.1 or WP_012500758.1

42. ISC [2Fe-2S] Transfer
   4 H+ + IscU with bound [2Fe-2S] cluster → [2Fe-2S] iron-sulfur cluster + IscU scaffold protein  (cytosol)
   Genes: WP_012501218.1 and WP_012501219.1

43. MoaD sulfuration (nadh, assumed)
   IscS with bound sulfur + MoaD Protein with bound AMP + NADH → AMP + IscS sulfur acceptor protein + MoaD Protein with thiocarboxylate + NAD+  (cytosol)

44. Molybdopterin synthase
   Cyclic pyranopterin monophosphate + Cu2+ + 2 MoaD Protein with thiocarboxylate → 5 H+ + 2 MoaD Protein with carboxylate + Molybdopterin  (cytosol)

45. Molybdopterin synthase sulfurylase
   ATP + H+ + MoaD Protein with carboxylate → MoaD Protein with bound AMP + Diphosphate  (cytosol)

46. Molybdopterin adenylyltransferase, EC 2.7.7.75
   ATP + H+ + Molybdopterin → Adenylated molybdopterin + Diphosphate  (cytosol)
   Genes: WP_012499134.1

47. Bis-molybdenum cofactor synthase
   Molybdenum cofactor + Adenylated molybdopterin → AMP + Bis-molybdenum cofactor + Cu2+  (cytosol)
   Genes: WP_012499416.1

48. Bis-molybdopterin guanine dinucleotide synthase (single GDP)
   Bis-molybdenum cofactor + GTP + H+ → Bis-molybdopterin mono-guanine dinucleotide + Diphosphate  (cytosol)
   Genes: WP_012499765.1 or WP_012499766.1

49. Bis-molybdopterin guanine dinucleotide synthase
   Bis-molybdopterin mono-guanine dinucleotide + GTP + H+ → Bis-molybdopterin guanine dinucleotide + Diphosphate  (cytosol)
   Genes: WP_012499765.1 or WP_012499766.1

50. Molybdenum cofactor synthase
   2 H+ + Molybdate + Adenylated molybdopterin → AMP + Cu2+ + H2O + Molybdenum cofactor  (cytosol)
   Genes: WP_012499416.1

51. Glutamyl-tRNA synthetase, EC 6.1.1.24
   ATP + L-Glutamate + TRNA (Glu) → AMP + L-Glutamyl-tRNA(Glu) + Diphosphate  (cytosol)
   Genes: WP_012501216.1

52. Glutamyl-tRNA reductase, EC 1.2.1.70
   L-Glutamyl-tRNA(Glu) + H+ + NADPH → L-Glutamate 1-semialdehyde + NADP+ + TRNA (Glu)  (cytosol)
   Genes: WP_012500823.1

53. Glutamate-1-semialdehyde aminotransferase, EC 5.4.3.8
   L-Glutamate 1-semialdehyde ⇌ 5-Amino-4-oxopentanoate  (cytosol)
   Genes: WP_012498581.1 or WP_012500626.1

54. Porphobilinogen synthase, EC 4.2.1.24
   2 5-Amino-4-oxopentanoate → H+ + 2 H2O + Porphobilinogen  (cytosol)
   Genes: WP_012500831.1

55. Hydroxymethylbilane synthase, EC 4.3.1.8
   H2O + 4 Porphobilinogen → Hydroxymethylbilane + 4 Ammonium  (cytosol)
   Genes: WP_012500824.1

56. Uroporphyrinogen-III synthase, EC 4.2.1.75
   Hydroxymethylbilane → H2O + Uroporphyrinogen III  (cytosol)
   Genes: WP_012500758.1

57. Uroporphyrinogen methyltransferase, EC 2.1.1.107
   2 S-Adenosyl-L-methionine + Uroporphyrinogen III → 2 S-Adenosyl-L-homocysteine + Dihydrosirohydrochlorin + H+  (cytosol)
   Genes: WP_012499501.1 or WP_012500758.1

58. Sirohydrochlorin dehydrogenase (NAD), EC 1.3.1.76
   Dihydrosirohydrochlorin + NAD+ → H+ + NADH + Sirohydrochlorin  (cytosol)
   Genes: WP_012499501.1 or WP_012500758.1

59. Uroporphyrinogen decarboxylase (uroporphyrinogen III), EC 4.1.1.37
   4 H+ + Uroporphyrinogen III → 4 CO2 + Coproporphyrinogen III  (cytosol)
   Genes: WP_012499473.1

60. Coproporphyrinogen oxidase (O2 required), EC 1.3.3.3
   Coproporphyrinogen III + 2 H+ + O2 → 2 CO2 + 2 H2O + Protoporphyrinogen IX  (cytosol)
   Genes: WP_012499326.1

61. Protoporphyrinogen oxidase (aerobic), EC 1.3.3.4
   1.5 O2 + Protoporphyrinogen IX → 3 H2O + Protoporphyrin  (cytosol)
   Genes: WP_012498642.1 or WP_012500943.1

62. Oxygen Independent coproporphyrinogen-III oxidase, EC 1.3.99.22
   2 S-Adenosyl-L-methionine + Coproporphyrinogen III → 2 CO2 + 2 5'-Deoxyadenosine + 2 L-Methionine + Protoporphyrinogen IX  (cytosol)
   Genes: WP_012499437.1

63. O-Phospho-4-hydroxy-L-threonine:2-oxoglutarate aminotransferase, EC 2.6.1.52
   L-Glutamate + 2-Oxo-3-hydroxy-4-phosphobutanoate ⇌ 2-Oxoglutarate + O-Phospho-4-hydroxy-L-threonine  (cytosol)

64. 2-succinyl-5-enolpyruvyl-6-hydroxy-3-cyclohexene-1-carboxylate synthase, EC 2.2.1.9
   2-Oxoglutarate + H+ + Isochorismate → 2-succinyl-5-enolpyruvyl-6-hydroxy-3-cyclohexene-1-carboxylate + CO2  (cytosol)
   Genes: WP_012500526.1

65. 2-succinyl-6-hydroxy-2,4-cyclohexadiene 1-carboxylate synthase, EC 4.2.99.20
   2-succinyl-5-enolpyruvyl-6-hydroxy-3-cyclohexene-1-carboxylate → 2-Succinyl-6-hydroxy-2,4-cyclohexadiene-1-carboxylate + Pyruvate  (cytosol)
   Genes: WP_012500525.1

66. 4-Hydroxy-L-threonine synthase, EC 4.2.3.1
   H2O + O-Phospho-4-hydroxy-L-threonine → 4-Hydroxy-L-threonine + Phosphate  (cytosol)
   Genes: WP_012499421.1

67. 4-Hydroxy-L-threonine kinase, EC 2.7.1
   4-Hydroxy-L-threonine + ATP → ADP + H+ + O-Phospho-4-hydroxy-L-threonine  (cytosol)

68. 4-amino-2-methyl-5-phosphomethylpyrimidine synthetase
   5-amino-1-(5-phospho-D-ribosyl)imidazole + H2O → 4-Amino-2-methyl-5-phosphomethylpyrimidine + 2 Formate + 4 H+  (cytosol)
   Genes: WP_012500933.1

69. Phosphomethylpyrimidine kinase, EC 2.7.4.7
   4-Amino-2-methyl-5-phosphomethylpyrimidine + ATP → 2-Methyl-4-amino-5-hydroxymethylpyrimidine diphosphate + ADP  (cytosol)
   Genes: WP_012500576.1

70. 4-amino-2-methyl-5-phosphomethylpyrimidine synthetase
   5-amino-1-(5-phospho-D-ribosyl)imidazole + H2O + NAD+ → 4-Amino-2-methyl-5-phosphomethylpyrimidine + 2 Formate + 3 H+ + NADH  (cytosol)
   Genes: WP_012500933.1

71. Aspartate 1-decarboxylase, EC 4.1.1.15
   L-Aspartate + H+ → Beta-Alanine + CO2  (cytosol)
   Genes: WP_012500335.1

72. Pantothenate synthase, EC 6.3.2.1
   Beta-Alanine + ATP + (R)-Pantoate → AMP + H+ + (R)-Pantothenate + Diphosphate  (cytosol)
   Genes: WP_012498589.1

73. Pantothenate kinase, EC 2.7.1.33
   ATP + (R)-Pantothenate → D-4'-Phosphopantothenate + ADP + H+  (cytosol)
   Genes: WP_012499185.1

74. Phosphopantothenate-cysteine ligase, EC 6.3.2.5
   D-4'-Phosphopantothenate + CTP + L-Cysteine → N-((R)-4-Phosphopantothenoyl)-L-cysteine + CMP + H+ + Diphosphate  (cytosol)
   Genes: WP_012500478.1

75. Phosphopantothenoylcysteine decarboxylase, EC 4.1.1.36
   N-((R)-4-Phosphopantothenoyl)-L-cysteine + H+ → CO2 + Pantetheine 4'-phosphate  (cytosol)
   Genes: WP_012500478.1

76. Pantetheine-phosphate adenylyltransferase, EC 2.7.7.3
   ATP + H+ + Pantetheine 4'-phosphate → Dephospho-CoA + Diphosphate  (cytosol)
   Genes: WP_012499747.1

77. Dephospho-CoA kinase, EC 2.7.1.24
   ATP + Dephospho-CoA → ADP + CoA + H+  (cytosol)
   Genes: WP_012500907.1

78. L-aspartate oxidase, EC 1.4.3.16
   L-Aspartate + O2 → H+ + Hydrogen peroxide + Iminoaspartate  (cytosol)

79. Quinolinate synthase, EC 2.5.1.72
   Dihydroxyacetone phosphate + Iminoaspartate → 2 H2O + Phosphate + Quinolinate  (cytosol)
   Genes: WP_012500030.1

80. Nicotinate-nucleotide diphosphorylase (carboxylating), EC 2.4.2.19
   2 H+ + 5-Phospho-alpha-D-ribose 1-diphosphate + Quinolinate → CO2 + Nicotinate D-ribonucleotide + Diphosphate  (cytosol)
   Genes: WP_012498810.1 or WP_012501026.1

81. Cyclic pyranopterin monophosphate synthase, EC 4.1.99.18
   GTP + H2O → Cyclic pyranopterin monophosphate + Diphosphate  (cytosol)
   Genes: (WP_012499415.1 and WP_041468270.1) or (WP_012499415.1 and WP_083766281.1)

82. 3,4-Dihydroxy-2-butanone-4-phosphate synthase, EC 4.1.99.12
   D-Ribulose 5-phosphate → 3,4-dihydroxy-2-butanone 4-phosphate + Formate + H+  (cytosol)
   Genes: WP_012499301.1 or WP_041469055.1

83. Riboflavin synthase, EC 2.5.1.78
   4-(1-D-Ribitylamino)-5-aminouracil + 3,4-dihydroxy-2-butanone 4-phosphate → 6,7-Dimethyl-8-(1-D-ribityl)lumazine + 2 H2O + Phosphate  (cytosol)
   Genes: WP_012499359.1 or (WP_012499359.1 and WP_012500612.1)

84. Riboflavin synthase, EC 2.5.1.9
   2 6,7-Dimethyl-8-(1-D-ribityl)lumazine → 4-(1-D-Ribitylamino)-5-aminouracil + Riboflavin  (cytosol)
   Genes: WP_012499359.1 or WP_012500612.1 or (WP_012499359.1 and WP_012500612.1)

85. Riboflavin kinase, EC 2.7.1.26
   ATP + Riboflavin → ADP + FMN + H+  (cytosol)
   Genes: WP_012499783.1

86. FMN adenylyltransferase, EC 2.7.7.2
   ATP + FMN + H+ → FAD + Diphosphate  (cytosol)
   Genes: WP_012499783.1

87. 1-hydroxy-2-methyl-2-(E)-butenyl 4-diphosphate reductase (dmpp), EC 1.17.1.2
   H+ + 1-hydroxy-2-methyl-2-(E)-butenyl 4-diphosphate + NADH → Dimethylallyl diphosphate + H2O + NAD+  (cytosol)
   Genes: WP_012498670.1

88. Dimethylallyltranstransferase, EC 2.5.1.1
   Dimethylallyl diphosphate + Isopentenyl diphosphate → Geranyl diphosphate + Diphosphate  (cytosol)
   Genes: WP_012498959.1 or WP_012500923.1

89. Geranyltranstransferase, EC 2.5.1.10
   Geranyl diphosphate + Isopentenyl diphosphate → Farnesyl diphosphate + Diphosphate  (cytosol)
   Genes: WP_012498959.1 or WP_012500923.1

90. Octaprenyl pyrophosphate synthase, EC 2.5.1.90
   Farnesyl diphosphate + 5 Isopentenyl diphosphate → All-trans-Octaprenyl diphosphate + 5 Diphosphate  (cytosol)
   Genes: WP_012500923.1

91. Undecaprenyl diphosphate synthase, EC 2.5.1, 2.5.1.31, 2.5.1.
   Farnesyl diphosphate + 8 Isopentenyl diphosphate → 8 Diphosphate + Undecaprenyl diphosphate  (cytosol)
   Genes: WP_012501213.1

92. Isopentenyl-diphosphate D-isomerase, EC 5.3.3.2
   Isopentenyl diphosphate ⇌ Dimethylallyl diphosphate  (cytosol)
   Genes: WP_012498958.1

93. Erythrose 4-phosphate dehydrogenase, EC 1.2.1.72
   D-Erythrose 4-phosphate + H2O + NAD+ ⇌ 4-Phospho-D-erythronate + 2 H+ + NADH  (cytosol)
   Genes: WP_012500424.1

94. Erythronate 4-phosphate (4per) dehydrogenase, EC 1.1.1.290
   4-Phospho-D-erythronate + NAD+ ⇌ H+ + NADH + 2-Oxo-3-hydroxy-4-phosphobutanoate  (cytosol)

95. GDP diphosphokinase, EC 2.7.6.5
   ATP + GDP → AMP + H+ + Guanosine 3',5'-bis(diphosphate)  (cytosol)

96. Guanosine-3',5'-bis(diphosphate) 3'-diphosphatase, EC 3.1.7.2
   H2O + Guanosine 3',5'-bis(diphosphate) → GDP + Diphosphate  (cytosol)
   Genes: WP_012499115.1

97. Glutathione oxidoreductase, EC 1.8.1.7
   Oxidized glutathione + H+ + NADPH ⇌ 2 Reduced glutathione + NADP+  (cytosol)

98. GTP cyclohydrolase I, EC 3.5.4.16
   GTP + H2O → 2-Amino-4-hydroxy-6-(erythro-1,2,3-trihydroxypropyl)dihydropteridine triphosphate + Formate + H+  (cytosol)
   Genes: WP_012499042.1 or WP_012501164.1

99. Dihydroneopterin triphosphate pyrophosphatase, EC 3.6.1.67
   2-Amino-4-hydroxy-6-(erythro-1,2,3-trihydroxypropyl)dihydropteridine triphosphate + H2O → Dihydroneopterin monophosphate + H+ + Diphosphate  (cytosol)
   Genes: WP_012499407.1 or WP_012500731.1 or WP_041468404.1

100. Dihydroneopterin monophosphate dephosphorylase, EC 3.6.1.-
   Dihydroneopterin monophosphate + H2O → Dihydroneopterin + Phosphate  (cytosol)
   Genes: WP_012498847.1 or WP_012499407.1

101. Dihydroneopterin aldolase reversible, EC 4.1.2.25
   Dihydroneopterin ⇌ 6-hydroxymethyl dihydropterin + Glycolaldehyde  (cytosol)
   Genes: WP_012498812.1 or WP_012499963.1

102. 6-hydroxymethyl-dihydropterin pyrophosphokinase, EC 2.7.6.3
   6-hydroxymethyl dihydropterin + ATP → 6-hydroxymethyl-dihydropterin pyrophosphate + AMP + H+  (cytosol)
   Genes: WP_012498813.1

103. GTP cyclohydrolase II (25drapp), EC 3.5.4.25
   GTP + 3 H2O → 2,5-Diamino-6-(ribosylamino)-4-(3H)-pyrimidinone 5'-phosphate + Formate + 2 H+ + Diphosphate  (cytosol)
   Genes: WP_041469055.1

104. Diaminohydroxyphosphoribosylaminopryrimidine deaminase (25drapp), EC 3.5.4.26
   2,5-Diamino-6-(ribosylamino)-4-(3H)-pyrimidinone 5'-phosphate + H+ + H2O → 5-Amino-6-(5'-phosphoribosylamino)uracil + Ammonium  (cytosol)
   Genes: WP_012500613.1

105. 5-amino-6-(5-phosphoribosylamino)uracil reductase, EC 1.1.1.193
   5-Amino-6-(5'-phosphoribosylamino)uracil + H+ + NADPH → 5-Amino-6-(5'-phosphoribitylamino)uracil + NADP+  (cytosol)
   Genes: WP_012500613.1

106. Pyrimidine phosphatase, EC 3.1.3.-
   5-Amino-6-(5'-phosphoribitylamino)uracil + H2O → 4-(1-D-Ribitylamino)-5-aminouracil + Phosphate  (cytosol)

107. GTP diphosphokinase, EC 2.7.6.5
   ATP + GTP → AMP + Guanosine 3'-diphosphate 5'-triphosphate + H+  (cytosol)
   Genes: WP_012499060.1

108. Guanosine 3'-diphosphate 5'-triphosphate 3'-diphosphatase, EC 3.1.7.2
   Guanosine 3'-diphosphate 5'-triphosphate + H2O → GTP + Diphosphate  (cytosol)
   Genes: WP_012499115.1

109. Hydroxymethylpyrimidine kinase (ATP), EC 2.7.1.49
   4-Amino-5-hydroxymethyl-2-methylpyrimidine + ATP → 4-Amino-2-methyl-5-phosphomethylpyrimidine + ADP + H+  (cytosol)
   Genes: WP_012500576.1

110. Isochorismate synthase, EC 5.4.4.2
   Chorismate ⇌ Isochorismate  (cytosol)
   Genes: WP_041468533.1

111. 1-hydroxy-2-methyl-2-(E)-butenyl 4-diphosphate reductase (ipdp), EC 1.17.1.2
   H+ + 1-hydroxy-2-methyl-2-(E)-butenyl 4-diphosphate + NADH → H2O + Isopentenyl diphosphate + NAD+  (cytosol)
   Genes: WP_012498670.1

112. Lipoyl(octanoyl) transferase
   H+ + Octanoyl-ACP (n-C8:0ACP) → Acyl carrier protein + Octanoate (protein bound)  (cytosol)
   Genes: WP_012498985.1

113. 3-methyl-2-oxobutanoate hydroxymethyltransferase, EC 2.1.2.11
   3-Methyl-2-oxobutanoate + H2O + 5,10-Methylenetetrahydrofolate → 2-Dehydropantoate + 5,6,7,8-Tetrahydrofolate  (cytosol)
   Genes: WP_012498760.1

114. 2-dehydropantoate 2-reductase, EC 1.1.1.169
   2-Dehydropantoate + H+ + NADPH → NADP+ + (R)-Pantoate  (cytosol)
   Genes: WP_012500171.1

115. NAD diphosphatase, EC 3.6.1.9
   H2O + NAD+ → AMP + 2 H+ + NMN  (cytosol)
   Genes: WP_012498645.1 or WP_041468404.1

116. Nicotinamide-nucleotide adenylyltransferase, EC 2.7.7.18
   ATP + H+ + NMN → NAD+ + Diphosphate  (cytosol)
   Genes: WP_012499754.1 or WP_012499772.1

117. NAD kinase, EC 2.7.1.23
   ATP + NAD+ → ADP + H+ + NADP+  (cytosol)
   Genes: WP_012499679.1

118. NAD synthase (nh3), EC 6.3.1.5
   ATP + Deamino-NAD+ + Ammonium → AMP + H+ + NAD+ + Diphosphate  (cytosol)
   Genes: WP_012500187.1 and WP_012500306.1

119. Nicotinamidase, EC 3.5.1.19
   H2O + Nicotinamide → Nicotinate + Ammonium  (cytosol)
   Genes: WP_012500102.1

120. Pyridoxal kinase, EC 2.7.1.35
   ATP + Pyridoxal → ADP + H+ + Pyridoxal 5'-phosphate  (cytosol)

121. Tyrosine lyase, EC 4.1.99.19
   S-Adenosyl-L-methionine + NADPH + L-Tyrosine → P-Cresol + 5'-Deoxyadenosine + Dehydroglycine + H+ + L-Methionine + NADP+  (cytosol)
   Genes: WP_012500581.1